# RNA processing > pre-RNA splicing > spliceosome-associated non-snRNP factor activities > RNA chaperone (RZ1)

Organism: Physcomitrium patens
Source: MapMan bin assignment (MapMan store resource 542)

Genes assigned to this bin (2):
- pp3c12_1830v3.1
- pp3c17_4050v3.1

Identifier: 16.1.4.13
Parent bin: RNA processing > pre-RNA splicing > spliceosome-associated non-snRNP factor activities
